Lysine degradation II

Organism: Capsella rubella
Source: Plant Reactome R-CRU-1119365

Inferred computationally, by protein orthology, from the curated rice pathway; names of forms and residue numbers follow that pathway's proteins.

Parent pathway: Amino acid catabolism

Steps, following the curated links (steps without a link are placed after those that make their inputs):

Step 1: NADPH + L-Lys + alpha-ketoglutarate-----> SACN + H2O + NADP+
Equation: 2OG [mitochondrial matrix] + L-Lys [mitochondrial matrix] + NADPH [mitochondrial matrix] -> H2O + NADP+ [mitochondrial matrix] + SACN [mitochondrial matrix]
Catalysed by: Homologues of LKR/SDH [mitochondrion], saccharopine dehydrogenase (NADP+, L-lysine-forming) activity (EC 1.5.1.8)
Where:
  2OG = 2-oxoglutarate(2-)
  L-Lys = L-lysinium(1+)
  SACN = L-saccharopinate(1-)
  Homologues of LKR/SDH = any of Carubv10004037m, Carubv10004036m

Step 2: Saccharopine ---> 2-aminoadipate-6-semialdehyde
Equation: H2O + SACN [plastid] + NAD+ [plastid stroma] -> 2-aminoadipate-6-semialdehyde [plastid] + L-Glu [plastid stroma] + NADH [plastid stroma]
Catalysed by: Carubv10009556m [plastid], saccharopine dehydrogenase (NAD+, L-glutamate-forming) activity (EC 1.5.1.9)
Where:
  2-aminoadipate-6-semialdehyde = allysine
  L-Glu = L-glutamate(1-)

Step 3: 2-aminoadipate-6-semialdehyde + NAD + H2O ---> alpha-aminoadipate + NADH
Equation: H2O + 2-aminoadipate-6-semialdehyde [mitochondrial matrix] + NAD+ [mitochondrial matrix] -> alpha-aminoadipate [mitochondrial matrix] + NADH [mitochondrial matrix]
Catalysed by: Carubv10008892m [mitochondrial matrix], L-aminoadipate-semialdehyde dehydrogenase [NAD(P)+] activity (EC 1.2.1.31)
Where:
  alpha-aminoadipate = 2-aminoadipic acid

Step 4: 2-ketoadipate + lipoamide ---> S-glutaryldihydroliopamide + CO2
Equation: 2-OA + LIPAM -> S-glutaryldihydrolipoamide + CO2
Compartment: mitochondrial matrix
Catalysed by: Homologues of 2-oxoglutarate dehydrogenase E1 component, oxoglutarate dehydrogenase (succinyl-transferring) activity (EC 1.2.4.2)
Where:
  2-OA = 2-oxoadipate(2-)
  LIPAM = lipoamide
  S-glutaryldihydrolipoamide = S(8)-glutaryldihydrolipoamide
  Homologues of 2-oxoglutarate dehydrogenase E1 component = any of Carubv10016624m, Carubv10025801m
Next: step 5

Step 5: S-glutaryldihydrolipoamide + succinyl-CoA ----> Glutaryl-CoA + S-succinyldihydrolipoamide
Equation: S-glutaryldihydrolipoamide + SUCC-CoA -> S-succinyldihydrolipoamide + GL-CoA
Compartment: mitochondrial matrix
Catalysed by: Homologues of 2-oxoglutarate dehydrogenase E2 component, dihydrolipoyllysine-residue succinyltransferase activity (EC 2.3.1.61)
Where:
  SUCC-CoA = succinyl-CoA(5-)
  S-succinyldihydrolipoamide = S(8)-succinyldihydrolipoamide
  GL-CoA = glutaryl-CoA(5-)
  Homologues of 2-oxoglutarate dehydrogenase E2 component = any of Carubv10006605m, Carubv10026364m

Genes (8): Carubv10004036m, Carubv10004037m, Carubv10006605m, Carubv10008892m, Carubv10009556m, Carubv10016624m, Carubv10025801m, Carubv10026364m